Organism: Phoenix dactylifera. Proteins placed by automatic annotation (unreviewed entries).

Sub-pathway: (S)-allantoin from urate
Step 1 of 3: factor independent urate hydroxylase (EC 1.7.3.3). Genes: LOC103721005 (A0A8B7CYM8)
  urate + O2 + H2O = 5-hydroxyisourate + H2O2 [RHEA:21368]

Pathway: urate degradation (purine metabolism) in Phoenix dactylifera.
